Pathway: Phenylalanine, tyrosine and tryptophan biosynthesis - Marinimicrobium sp. C6131
KEGG pathway mke00400
Organism: Marinimicrobium sp. C6131 (Prokaryotes > Bacteria > other Gammaproteobacteria > Marinimicrobium)
Derived from the reference map by orthology, which does not show that the pathway is active here.
Class: Metabolism > Amino acid metabolism

[Shikimate pathway, phosphoenolpyruvate + erythrose-4P => chorismate (module M00022, complete in this genome)]
(1) Phosphoenolpyruvate + D-Erythrose 4-phosphate => 2-Dehydro-3-deoxy-D-arabino-heptonate 7-phosphate. Phosphoenolpyruvate + D-Erythrose 4-phosphate + H2O <=> 2-Dehydro-3-deoxy-D-arabino-heptonate 7-phosphate + Orthophosphate (R01826, EC 2.5.1.54). Catalysed by 3-deoxy-7-phosphoheptulonate synthase: OOT55_04300.
(2) 2-Dehydro-3-deoxy-D-arabino-heptonate 7-phosphate => 3-Dehydroquinate. 2-Dehydro-3-deoxy-D-arabino-heptonate 7-phosphate <=> 3-Dehydroquinate + Orthophosphate (R03083, EC 4.2.3.4). Catalysed by 3-dehydroquinate synthase: OOT55_07510, aroB (OOT55_11400).
(3) 3-Dehydroquinate <=> 3-Dehydroshikimate. 3-Dehydroquinate <=> 3-Dehydroshikimate + H2O (R03084, EC 4.2.1.10). Catalysed by 3-dehydroquinate dehydratase II: aroQ (OOT55_02065).
(4) 3-Dehydroshikimate <=> Shikimate. Shikimate + NADP+ <=> 3-Dehydroshikimate + NADPH + H+ (R02413, EC 1.1.1.25). Catalysed by shikimate dehydrogenase: aroE (OOT55_14145).
(5) Shikimate => Shikimate 3-phosphate. ATP + Shikimate <=> ADP + Shikimate 3-phosphate (R02412, EC 2.7.1.71). Catalysed by shikimate kinase: OOT55_02865, aroK (OOT55_11405).
(6) Shikimate 3-phosphate <=> 5-O-(1-Carboxyvinyl)-3-phosphoshikimate. Phosphoenolpyruvate + Shikimate 3-phosphate <=> Orthophosphate + 5-O-(1-Carboxyvinyl)-3-phosphoshikimate (R03460, EC 2.5.1.19). Catalysed by cyclohexadieny/prephenate dehydrogenase / 3-phosphoshikimate 1-carboxyvinyltransferase: OOT55_04175.
(7) 5-O-(1-Carboxyvinyl)-3-phosphoshikimate => Chorismate. 5-O-(1-Carboxyvinyl)-3-phosphoshikimate <=> Chorismate + Orthophosphate (R01714, EC 4.2.3.5). Catalysed by chorismate synthase: aroC (OOT55_06190).

[Tryptophan biosynthesis, chorismate => tryptophan (module M00023, complete in this genome)]
(1) Chorismate => Anthranilate. Chorismate + Ammonia <=> Anthranilate + Pyruvate + H2O (R00985, EC 4.1.3.27). Catalysed by anthranilate synthase component I: trpE (OOT55_09340); anthranilate synthase component II: OOT55_09335. Alternatively: Chorismate + L-Glutamine <=> Anthranilate + Pyruvate + L-Glutamate (R00986, EC 4.1.3.27). Catalysed by anthranilate synthase component I: trpE; anthranilate synthase component II: OOT55_09335.
(2) Anthranilate <=> N-(5-Phospho-D-ribosyl)anthranilate. N-(5-Phospho-D-ribosyl)anthranilate + Diphosphate <=> Anthranilate + 5-Phospho-alpha-D-ribose 1-diphosphate (R01073, EC 2.4.2.18). Catalysed by anthranilate phosphoribosyltransferase: trpD (OOT55_09330).
(3) N-(5-Phospho-D-ribosyl)anthranilate <=> 1-(2-Carboxyphenylamino)-1-deoxy-D-ribulose 5-phosphate (R03509, EC 5.3.1.24). Catalysed by phosphoribosylanthranilate isomerase: OOT55_06140.
(4) 1-(2-Carboxyphenylamino)-1-deoxy-D-ribulose 5-phosphate <=> Indoleglycerol phosphate. 1-(2-Carboxyphenylamino)-1-deoxy-D-ribulose 5-phosphate <=> Indoleglycerol phosphate + CO2 + H2O (R03508, EC 4.1.1.48). Catalysed by indole-3-glycerol phosphate synthase: trpC (OOT55_09325).
(5) Indoleglycerol phosphate <=> L-Tryptophan. L-Serine + Indoleglycerol phosphate <=> L-Tryptophan + D-Glyceraldehyde 3-phosphate + H2O (R02722, EC 4.2.1.20). Catalysed by tryptophan synthase alpha chain: trpA (OOT55_06130); tryptophan synthase beta chain: trpB (OOT55_06135).

[Tyrosine biosynthesis, chorismate => arogenate => tyrosine (module M00040, partly present)]
(1) Chorismate <=> Prephenate (R01715, EC 5.4.99.5). Catalysed by chorismate mutase / prephenate dehydratase: pheA (OOT55_04170).
(2) Prephenate => L-Arogenate. Reaction R01731. No gene is listed for this step.
(3) L-Arogenate => L-Tyrosine. L-Arogenate + NAD+ <=> L-Tyrosine + CO2 + NADH + H+ (R00732, EC 1.3.1.43). Catalysed by cyclohexadieny/prephenate dehydrogenase / 3-phosphoshikimate 1-carboxyvinyltransferase: OOT55_04175.

[Further reactions]
Prephenate => Phenylpyruvate. Prephenate <=> Phenylpyruvate + H2O + CO2 (R01373, EC 4.2.1.51). Catalysed by chorismate mutase / prephenate dehydratase: pheA.
Phenylpyruvate <=> L-Phenylalanine. L-Phenylalanine + 2-Oxoglutarate <=> Phenylpyruvate + L-Glutamate (R00694, EC 2.6.1.1, 2.6.1.9). Catalysed by aspartate aminotransferase: OOT55_09355; histidinol-phosphate aminotransferase: hisC (OOT55_09360).
Prephenate <=> 3-(4-Hydroxyphenyl)pyruvate. Prephenate + NAD+ <=> 3-(4-Hydroxyphenyl)pyruvate + CO2 + NADH + H+ (R01728, EC 1.3.1.12). Catalysed by cyclohexadieny/prephenate dehydrogenase / 3-phosphoshikimate 1-carboxyvinyltransferase: OOT55_04175.
3-(4-Hydroxyphenyl)pyruvate <=> L-Tyrosine. L-Tyrosine + 2-Oxoglutarate <=> 3-(4-Hydroxyphenyl)pyruvate + L-Glutamate (R00734, EC 2.6.1.1, 2.6.1.9). Catalysed by aspartate aminotransferase: OOT55_09355; histidinol-phosphate aminotransferase: hisC.
L-Arogenate => L-Phenylalanine. L-Arogenate <=> L-Phenylalanine + H2O + CO2 (R00691, EC 4.2.1.51). Catalysed by chorismate mutase / prephenate dehydratase: pheA.
Indoleglycerol phosphate <=> Indole. Indoleglycerol phosphate <=> Indole + D-Glyceraldehyde 3-phosphate (R02340, EC 4.2.1.20). Catalysed by tryptophan synthase alpha chain: trpA; tryptophan synthase beta chain: trpB.
Indole => L-Tryptophan. L-Serine + Indole <=> L-Tryptophan + H2O (R00674, EC 4.2.1.20). Catalysed by tryptophan synthase alpha chain: trpA; tryptophan synthase beta chain: trpB.

[Modules complete in this genome]
Shikimate pathway, phosphoenolpyruvate + erythrose-4P => chorismate (M00022)
Tryptophan biosynthesis, chorismate => tryptophan (M00023)
